# Ubxn2a
Organism: Rattus norvegicus (translated from human by orthology)
Identifier: D3ZID8
Protein name: UBX domain-containing protein 2A

Regulation collected from pathway and interaction resources:
Binding partners, no direction known: Ubxn6 [HINT, HuRI, IntAct; PMID 33961781, 32296183]; Vcp [HINT, HuRI, IntAct, Lit-BM-17; PMID 27762274, 29997244, 33961781, 35271311, 21900206, 32296183, 32814053, 18775313, 23443559, 26389662]